Pyrroline-5-carboxylate reductase 2 (PYCR2, UniProt Q17QJ7)

Organism: Bos taurus
EC: 1.5.1.2
Copies in the complex: 10

Function:
Housekeeping enzyme that catalyzes the last step in proline biosynthesis. In some cell types, such as erythrocytes, its primary function may be the generation of NADP(+). Can utilize both NAD and NADP. Has higher affinity for NADP, but higher catalytic efficiency with NADH (By similarity). Involved in cellular response to oxidative stress (By similarity).

Reactions catalysed:
L-Proline + NAD => 1-Pyrroline-5-carboxylic acid + NADH
4-Hydroxyproline + NAD => Pyrroline hydroxycarboxylic acid + NADH